Hydrogen sulfide biosynthesis in Brenneria goodwinii

Class: Sulfur metabolism. Proteins placed by automatic annotation (unreviewed entries).

Sub-pathway: sulfite from sulfate
Step 1 of 3: sulfate adenylyltransferase (EC 2.7.7.4). Genes: cysN (BN1221_02644, A0A0G4JWB2), cysD (BN1221_02643, A0A0G4JWX9)
  sulfate + ATP + H(+) = adenosine 5'-phosphosulfate + diphosphate [RHEA:18133]
Step 2 of 3: adenylyl-sulfate kinase (EC 2.7.1.25). Genes: cysC (BN1221_02645, A0A0G4JW92)
  adenosine 5'-phosphosulfate + ATP = 3'-phosphoadenylyl sulfate + ADP + H(+) [RHEA:24152]
Step 3 of 3: phosphoadenylyl-sulfate reductase (thioredoxin) (EC 1.8.4.8). Genes: cysH (BN1221_02641, A0A0G4JWB4)
  [thioredoxin]-disulfide + sulfite + adenosine 3',5'-bisphosphate + 2 H(+) = [thioredoxin]-dithiol + 3'-phosphoadenylyl sulfate [RHEA:11724]

Sub-pathway: hydrogen sulfide from sulfite (NADPH route)
Step 1 of 1: assimilatory sulfite reductase (NADPH) (EC 1.8.1.2). Genes: cysI (BN1221_02640, A0A0G4JW90), cysJ (BN1221_02639, A0A0G4JWA8)
  hydrogen sulfide + 3 NADP(+) + 3 H2O = sulfite + 3 NADPH + 4 H(+) [RHEA:13801]
